Exchange and demand reactions in Reinekea blandensis MED297
Subsystem of EMBL GEMs Reinekea blandensis MED297, a genome-scale metabolic model of Reinekea blandensis MED297. It holds 162 reactions.

Boundary reactions, extracellular space, both ways: D-Glucose; H2O; 1,4-alpha-D-glucan; H+; Bicarbonate; 2-Phosphoglycolate; 3,4-Dihydroxybenzoate; L-Leucine; 3 Hydroxyphenylacetic acid; 3-Methylbutanoic acid; Chloride; Dextrin; L-Arabinose; Alpha-L-Arabinan (3 subunits); Acetaldehyde; N-Acetyl-D-galactosamine 1-phosphate; N-Acetyl-D-glucosamine; Acetate; Phosphate; Adenosine; Ammonium; Adenine; L-Asparagine; L-Threonine; L-Arginine; AMP; Maltose; Maltotriose; N-Acetyl-D-glucosamine(anhydrous)N-Acetylmuramic acid; D Arabinose; Fe3+; L-Lysine; Ornithine; Arsenite; Arsenate; Potassium; L-Proline; Cellobiose; Methanol; Butyrate (n-C4:0); Benzoate; Calcium; Catechol; Citrate; Magnesium; Mn2+; Co2+; Zinc; Succinate; Formate; Oxalate; CMP; CO2; Cu2+; Cyanate; O2; L-Cystathionine; L-Glutamate; Deoxyadenosine; Deoxyinosine; DAMP; Decanoate (n-C10:0); DCMP; 2-Dehydro-3-deoxy-D-gluconate; DGMP; Deoxyguanosine; DIMP; Deoxyribose; DTMP; DUMP; 1-deoxy-D-xylulose; Ethanol; H2; Fe2+; Enterochelin; Fe-enterobactin; D-Fructose; D-Glucose 1-phosphate; Sn-Glycero-3-phosphocholine; Sn-Glycero-3-phospho-1-inositol; Glycerophosphoserine; Alpha-D-Galactose 1-phosphate; D-Glucuronate 1-phosphate; D-Glucuronate; Beta-1,3/1,4-glucan (Barley, n=6, Glc beta1->3,4 Glc); Beta-1,3/1,4-glucan (Barley, n=4, Glc beta1->3,4 Glc); Glycerol 3-phosphate; Glycine betaine; Glycerol 2-phosphate; Glycolate; Glycerol; GMP; Guanosine; Guanine; Hydrogen sulfide; 3-hydroxycinnamic acid; L-Histidine; 4-Hydroxyphenylacetate; 3-(3-hydroxy-phenyl)propionate; Hypoxanthine; Taurine; Isobutyrate; L-Isoleucine; IMP; Myo-Inositol; KDO(2)-lipid IV(A); Alpha L Arabinan; Lactose; KDO(2)-lipid (A); Laminaribiose; Laminarin (n=30 repeat units, beta -1,3 glc); Maltopentaose; Maltotetraose; D-Mannose; Mannotetraose; Melibiose; D-Mannitol; Molybdate; Undecaprenyl diphosphate; Methanesulfonate; Nitrite; Nitrate; Undecaprenyl diphosphate galactose-rhamnose-mannose-abequose-acetyl; Octanoate (n-C8:0); Phenylacetic acid; Propionate (n-C3:0); Phenylpropanoate; L-Prolinylglycine; Pyruvate; UDPglucose; Sulfate; L-Valine; Raffinose; Spermidine; UDPgalactose; Urea; D-Ribose; Salmochelin-S4-Fe-III; Salmochelin-S4; Sulfur; Sucrose; Thiamin; Trimethylamine; Trimethylamine N-oxide; Toluene; Thiosulfate; UDP-N-acetyl-D-glucosamine; Undecaprenyl phosphate; UDP-N-acetyl-D-galactosamine; UDP-D-glucuronate.

Boundary reactions, extracellular space, both ways: Xanthosine 5'-phosphate; Xylotriose; D-Xylose; Xylobiose; L-Xylulose.

Boundary reactions, cytosol, leaves the system: 2-Octaprenyl-6-hydroxyphenol; 4-Hydroxy-benzyl alcohol; 5'-deoxyribose; Bis-molybdopterin guanine dinucleotide; Heme O; Lipoate (protein bound); Siroheme.